Vesicle trafficking > target membrane tethering > COG (Conserved-Oligomeric Golgi) complex > COG1 component
Chondrus crispus, MapMan bin assignment (Mercator4 X4, Ensembl Plants 39)

Identifier: 22.7.2.1
Parent bin: Vesicle trafficking > target membrane tethering > COG (Conserved-Oligomeric Golgi) complex

Genes assigned to this bin (1):
- CHC_T00005185001 (hypothetical protein)
